Pathway: Exopolysaccharide biosynthesis - Nostoc cf. commune
KEGG pathway ncf00543
Organism: Nostoc cf. commune (Prokaryotes > Bacteria > Cyanobacteriota > Nostoc)
Genes are placed on KEGG's reference pathway by orthology. The organism may not use every step.
Only part of this genome's gene assignments is listed here.
Class: Metabolism > Glycan biosynthesis and metabolism

Extracellular polysaccharides or exopolysaccharides (EPS) are diverse macromolecules synthesized by microorganisms and secreted into the surrounding environment. Major parts of biofilms for bacterial communities are formed by exopolysaccharides, such as colonic acid, alginate, Psl polysaccharide, poly-N-acetyl-glucosamine and vibrio polysaccharide. Other examples of EPSs include amylovoran and stewartan in plant-pathogenic bacteria, as well as industrially used xanthan.

## Genes
- cysE_1 (ANSO36C_25670): (GenBank) serine acetyltransferase [K00640; EC 2.3.1.30]
- cysE_2 (ANSO36C_41900): (GenBank) serine acetyltransferase [K00640; EC 2.3.1.30]
- cysE_3 (ANSO36C_50230): (GenBank) serine acetyltransferase [K00640; EC 2.3.1.30]
- ANSO36C_52930: undecaprenyl-phosphate alpha-N-acetylglucosaminyl 1-phosphate transferase [K02851; EC 2.7.8.33, 2.7.8.35]
